MapMan bin: RNA processing > pre-RNA splicing > spliceosome-associated non-snRNP MOS4-associated complex (MAC) > associated components > component SYF1/MAC9
Species: Spirodela polyrhiza
Database: MapMan bin assignment (MapMan store resource 545)
Identifier: 16.1.3.2.5
Parent bin: RNA processing > pre-RNA splicing > spliceosome-associated non-snRNP MOS4-associated complex (MAC) > associated components

Genes assigned to this bin (1):
- spipo29g0018700
